Cell Envelope Biosynthesis in Bacillus wakoensis JCM 9140
Subsystem of EMBL GEMs Bacillus wakoensis JCM 9140, a genome-scale metabolic model of Bacillus wakoensis JCM 9140. It holds 62 reactions and 36 genes.
The model file names no subsystems; reactions are grouped by the subsystem or pathway that their identifiers have in BiGG, VMH, KEGG or MetaCyc, so a group may be only a fragment of its pathway.

reaction | equation | compartment | EC | gene rule | PMID
AACPS5: Acyl-[acyl-carrier-protein] synthetase  (n-C18:1) | Acyl carrier protein + ATP + Octadecenoate (n-C18:1) => AMP + Cis-octadec-11-enoyl-[acyl-carrier protein] (n-C18:1) + Diphosphate | cytosol | - | - | -
AACPS6: Acyl-[acyl-carrier-protein] synthetase  (n-C18:0) | Acyl carrier protein + ATP + Octadecanoate (n-C18:0) => AMP + Octadecanoyl-ACP (n-C18:0ACP) + Diphosphate | cytosol | 6.2.1.20 | - | -
AACPS7: Acyl-[acyl-carrier-protein] synthetase  (n-C12:0) | Acyl carrier protein + ATP + Dodecanoate (n-C12:0) => AMP + Dodecanoyl-ACP (n-C12:0ACP) + Diphosphate | cytosol | 6.2.1. | - | -
ALAALAr: D-alanine-D-alanine ligase (reversible) | 2 D-Alanine + ATP <=> ADP + D-Alanyl-D-alanine + H+ + Phosphate | cytosol | 6.3.2.4 | WP_034746571.1 | -
UGMDDS: UDP-N-acetylmuramoyl-L-alanyl-D-glutamyl-meso-2,6-diaminopimeloyl-D-alanyl-D-alanine synthetase | D-Alanyl-D-alanine + ATP + UDP-N-acetylmuramoyl-L-alanyl-D-gamma-glutamyl-meso-2,6-diaminopimelate => ADP + H+ + Phosphate + UDP-N-acetylmuramoyl-L-alanyl-D-glutamyl-meso-2,6-diaminopimeloyl-D-alanyl-D-alanine | cytosol | 6.3.2.10 | WP_034746574.1 | -
PAPPT3: Phospho-N-acetylmuramoyl-pentapeptide-transferase (meso-2,6-diaminopimelate) | Undecaprenyl phosphate + UDP-N-acetylmuramoyl-L-alanyl-D-glutamyl-meso-2,6-diaminopimeloyl-D-alanyl-D-alanine => Undecaprenyl-diphospho-N-acetylmuramoyl-L-alanyl-D-glutamyl-meso-2,6-diaminopimeloyl-D-alanyl-D-alanine + UMP | cytosol | 2.7.8.13 | - | -
UAGPT3: UDP-N-acetylglucosamine-N-acetylmuramyl-(pentapeptide)pyrophosphoryl-undecaprenol N-acetylglucosamine transferase | UDP-N-acetyl-D-glucosamine + Undecaprenyl-diphospho-N-acetylmuramoyl-L-alanyl-D-glutamyl-meso-2,6-diaminopimeloyl-D-alanyl-D-alanine => H+ + Undecaprenyl-diphospho-N-acetylmuramoyl-(N-acetylglucosamine)-L-ala-D-glu-meso-2,6-diaminopimeloyl-D-ala-D-ala + UDP | cytosol | 2.4.1.227 | WP_034740736.1 or WP_081727575.1 | -
UAAGMDt: PBP substrate translocator | Undecaprenyl-diphospho-N-acetylmuramoyl-(N-acetylglucosamine)-L-ala-D-glu-meso-2,6-diaminopimeloyl-D-ala-D-ala [cytosol] <=> Undecaprenyl-diphospho-N-acetylmuramoyl-(N-acetylglucosamine)-L-ala-D-glu-meso-2,6-diaminopimeloyl-D-ala-D-ala [extracellular space] | several | - | WP_034740742.1 | -
MPTG2ex: Murein polymerizing transglycosylase 2 (three linked units) | Two linked disacharide pentapeptide murein units (uncrosslinked, middle of chain) + Undecaprenyl-diphospho-N-acetylmuramoyl-(N-acetylglucosamine)-L-ala-D-glu-meso-2,6-diaminopimeloyl-D-ala-D-ala => H+ + Three linked disacharide pentapeptide murein units (uncrosslinked, middle of chain) + Undecaprenyl diphosphate | extracellular space | - | WP_052002058.1 | -
MCTP2Aex: Murein crosslinking transpeptidase 1A:(A2pm->D-ala) (periplasm) | Three linked disacharide pentapeptide murein units (uncrosslinked, middle of chain) => 2 D-Alanine + Three disacharide linked murein units (pentapeptide crosslinked tetrapeptide (A2pm->D-ala) tetrapeptide corsslinked tetrapeptide (A2pm->D-ala)) (middle of chain) | extracellular space | - | WP_052002058.1 | -
MDDCP2ex: Murein D,D-carboxypeptidase (murein5px4px4p) (periplasm) | H2O + Three disacharide linked murein units (pentapeptide crosslinked tetrapeptide (A2pm->D-ala) tetrapeptide corsslinked tetrapeptide (A2pm->D-ala)) (middle of chain) => D-Alanine + Three disacharide linked murein units (tetrapeptide crosslinked tetrapeptide (A2pm->D-ala) & tetrapeptide corsslinked tetrapeptide (A2pm->D-ala)) (middle of chain) | extracellular space | 3.4.16.4 | WP_034743976.1 | -
UDCPDPex: Undecaprenyl-diphosphatase (periplasm) | H2O + Undecaprenyl diphosphate => H+ + Phosphate + Undecaprenyl phosphate | extracellular space | - | WP_034743897.1 | -
MPTGex: Murein polymerizing transglycosylase | 2 Undecaprenyl-diphospho-N-acetylmuramoyl-(N-acetylglucosamine)-L-ala-D-glu-meso-2,6-diaminopimeloyl-D-ala-D-ala => 2 H+ + Two linked disacharide pentapeptide murein units (uncrosslinked, middle of chain) + 2 Undecaprenyl diphosphate | extracellular space | - | WP_052002058.1 | -
MCTP1Aex: Murein crosslinking transpeptidase 1A:(A2pm->D-ala) (periplasm) | Two linked disacharide pentapeptide murein units (uncrosslinked, middle of chain) => D-Alanine + Two disacharide linked murein units, pentapeptide crosslinked tetrapeptide (A2pm->D-ala) (middle of chain) | extracellular space | - | WP_052002058.1 | -
MDDCP1ex: Murein D,D-carboxypeptidase (murein5px4p) (periplasm) | H2O + Two disacharide linked murein units, pentapeptide crosslinked tetrapeptide (A2pm->D-ala) (middle of chain) => D-Alanine + Two disacharide linked murein units, tetrapeptide corsslinked tetrapeptide (A2pm->D-ala) (middle of chain) | extracellular space | 3.4.16.4 | WP_034743976.1 | -
MCTP1Bex: Murein crosslinking transpeptidase 1B:(A2pm->A2pm) (periplasm) | Two linked disacharide pentapeptide murein units (uncrosslinked, middle of chain) => D-Alanyl-D-alanine + Two disacharide linked murein units, pentapeptide corsslinked tripeptide (A2pm->A2pm) (middle of chain) | extracellular space | - | WP_052002058.1 | -
MDDCP3ex: Murein D,D-carboxypeptidase (murein5p5p) (periplasm) | H2O + Two linked disacharide pentapeptide murein units (uncrosslinked, middle of chain) => D-Alanine + Two linked disacharide pentapeptide and tetrapeptide murein units (uncrosslinked, middle of chain) | extracellular space | 3.4.16.4 | WP_034743976.1 | -
MDDCP4ex: Murein D,D-carboxypeptidase (murein5p4p) (periplasm) | H2O + Two linked disacharide pentapeptide and tetrapeptide murein units (uncrosslinked, middle of chain) => D-Alanine + Two linked disacharide tetrapeptide murein units (uncrosslinked, middle of chain) | extracellular space | 3.4.16.4 | WP_034743976.1 | -
ETHAAL: Ethanolamine ammonia-lyase | Ethanolamine => Acetaldehyde + Ammonium | cytosol | 4.3.1.7 | - | -
FACOAL100t2pp: Fatty-acid-CoA ligase (decanoate transport via vectoral Co-A coupling) | ATP [cytosol] + Coenzyme A [cytosol] + Decanoate (n-C10:0) [periplasm] + H+ [periplasm] => AMP [cytosol] + Decanoyl-CoA (n-C10:0CoA) [cytosol] + H+ [cytosol] + Diphosphate [cytosol] | several | - | WP_034743643.1 | -
FACOAL120t2pp: Fatty-acid-CoA ligase (dodecanoate transport via vectoral Co-A coupling) | ATP [cytosol] + Coenzyme A [cytosol] + Dodecanoate (n-C12:0) [periplasm] + H+ [periplasm] => AMP [cytosol] + Dodecanoyl-CoA (n-C12:0CoA) [cytosol] + H+ [cytosol] + Diphosphate [cytosol] | several | - | WP_034743643.1 | -
FACOAL140t2pp: Fatty-acid-CoA ligase (tetradecanoate transport via vectoral Co-A coupling) | ATP [cytosol] + Coenzyme A [cytosol] + H+ [periplasm] + Tetradecanoate (n-C14:0) [periplasm] => AMP [cytosol] + H+ [cytosol] + Diphosphate [cytosol] + Tetradecanoyl-CoA (n-C14:0CoA) [cytosol] | several | - | WP_034743643.1 | -
FACOAE140: Fatty-acid-CoA thioesterase (tetradecanoate) | H2O + Tetradecanoyl-CoA (n-C14:0CoA) => Coenzyme A + H+ + Tetradecanoate (n-C14:0) | cytosol | 3.1.2.2 | WP_034741408.1 | -
FACOAL141t2pp: Fatty-acid-CoA ligase (tetradecenoate transport via vectoral Co-A coupling) | ATP [cytosol] + Coenzyme A [cytosol] + H+ [periplasm] + Tetradecenoate (n-C14:1) [periplasm] => AMP [cytosol] + H+ [cytosol] + Diphosphate [cytosol] + Tetradecenoyl-CoA (n-C14:1CoA) [cytosol] | several | - | WP_034743643.1 | -
FACOAE141: Fatty-acid-CoA thioesterase (tetradecenoate) | H2O + Tetradecenoyl-CoA (n-C14:1CoA) => Coenzyme A + H+ + Tetradecenoate (n-C14:1) | cytosol | - | - | -
FACOAL160t2pp: Fatty-acid-CoA ligase (hexadecanoate transport via vectoral Co-A coupling) | ATP [cytosol] + Coenzyme A [cytosol] + H+ [periplasm] + Hexadecanoate (n-C16:0) [periplasm] => AMP [cytosol] + H+ [cytosol] + Palmitoyl-CoA (n-C16:0CoA) [cytosol] + Diphosphate [cytosol] | several | - | WP_034743643.1 | -
FACOAE160: Fatty-acid-CoA thioesterase (hexadecanoate) | H2O + Palmitoyl-CoA (n-C16:0CoA) => Coenzyme A + H+ + Hexadecanoate (n-C16:0) | cytosol | 3.1.2.22 | WP_034741408.1 | -
AACPS3: Acyl-[acyl-carrier-protein] synthetase  (n-C16:0) | Acyl carrier protein + ATP + Hexadecanoate (n-C16:0) => AMP + Palmitoyl-ACP (n-C16:0ACP) + Diphosphate | cytosol | 6.2.1.20 | - | -
FACOAL161t2pp: Fatty-acid-CoA ligase (hexadecenoate transport via vectoral Co-A coupling) | ATP [cytosol] + Coenzyme A [cytosol] + H+ [periplasm] + Hexadecenoate (n-C16:1) [periplasm] => AMP [cytosol] + H+ [cytosol] + Hexadecenoyl-CoA (n-C16:1CoA) [cytosol] + Diphosphate [cytosol] | several | - | WP_034743643.1 | -
FACOAE161: Fatty-acid-CoA thioesterase (hexadecenoate) | H2O + Hexadecenoyl-CoA (n-C16:1CoA) => Coenzyme A + H+ + Hexadecenoate (n-C16:1) | cytosol | - | WP_034741408.1 | -
AACPS4: Acyl-[acyl-carrier-protein] synthetase  (n-C16:1) | Acyl carrier protein + ATP + Hexadecenoate (n-C16:1) => AMP + Cis-hexadec-9-enoyl-[acyl-carrier protein] (n-C16:1) + Diphosphate | cytosol | - | - | -
FACOAL180t2pp: Fatty-acid-CoA ligase (octadecanoate transport via vectoral Co-A coupling) | ATP [cytosol] + Coenzyme A [cytosol] + H+ [periplasm] + Octadecanoate (n-C18:0) [periplasm] => AMP [cytosol] + H+ [cytosol] + Diphosphate [cytosol] + Stearoyl-CoA (n-C18:0CoA) [cytosol] | several | - | WP_034743643.1 | -
FACOAL181t2pp: Fatty-acid-CoA ligase (octadecenoate transport via vectoral Co-A coupling) | ATP [cytosol] + Coenzyme A [cytosol] + H+ [periplasm] + Octadecenoate (n-C18:1) [periplasm] => AMP [cytosol] + H+ [cytosol] + Octadecenoyl-CoA (n-C18:1CoA) [cytosol] + Diphosphate [cytosol] | several | - | WP_034743643.1 | -
FACOAL60t2pp: Fatty-acid-CoA ligase (hexanoate transport via vectoral Co-A coupling) | ATP [cytosol] + Coenzyme A [cytosol] + H+ [periplasm] + Hexanoate (n-C6:0) [periplasm] => AMP [cytosol] + H+ [cytosol] + Hexanoyl-CoA (n-C6:0CoA) [cytosol] + Diphosphate [cytosol] | several | - | WP_034743643.1 | -
FACOAL80t2pp: Fatty-acid-CoA ligase (octanoate transport via vectoral Co-A coupling) | ATP [cytosol] + Coenzyme A [cytosol] + H+ [periplasm] + Octanoate (n-C8:0) [periplasm] => AMP [cytosol] + H+ [cytosol] + Octanoyl-CoA (n-C8:0CoA) [cytosol] + Diphosphate [cytosol] | several | - | WP_034743643.1 | -
G1PACT: Glucosamine-1-phosphate N-acetyltransferase | Acetyl-CoA + D-Glucosamine 1-phosphate => N-Acetyl-D-glucosamine 1-phosphate + Coenzyme A + H+ | cytosol | 2.3.1.157 | WP_034749355.1 | -
UAGDP: UDP-N-acetylglucosamine diphosphorylase | N-Acetyl-D-glucosamine 1-phosphate + H+ + UTP => Diphosphate + UDP-N-acetyl-D-glucosamine | cytosol | 2.7.7.23 | WP_034749355.1 | -
UAGCVT: UDP-N-acetylglucosamine 1-carboxyvinyltransferase | Phosphoenolpyruvate + UDP-N-acetyl-D-glucosamine => Phosphate + UDP-N-acetyl-3-O-(1-carboxyvinyl)-D-glucosamine | cytosol | 2.5.1.7 | WP_034748175.1 or WP_034749801.1 | -
UAPGR: UDP-N-acetylenolpyruvoylglucosamine reductase | H+ + Nicotinamide adenine dinucleotide phosphate - reduced + UDP-N-acetyl-3-O-(1-carboxyvinyl)-D-glucosamine => Nicotinamide adenine dinucleotide phosphate + UDP-N-acetylmuramate | cytosol | 1.3.1.98 | WP_034740739.1 | -
UAMAS: UDP-N-acetylmuramoyl-L-alanine synthetase | L-Alanine + ATP + UDP-N-acetylmuramate => ADP + H+ + Phosphate + UDP-N-acetylmuramoyl-L-alanine | cytosol | 6.3.2.8 | WP_034744752.1 | -
UAMAGS: UDP-N-acetylmuramoyl-L-alanyl-D-glutamate synthetase | ATP + D-Glutamate + UDP-N-acetylmuramoyl-L-alanine => ADP + H+ + Phosphate + UDP-N-acetylmuramoyl-L-alanyl-D-glutamate | cytosol | 6.3.2.9 | WP_034740734.1 | -
UAAGDS: UDP-N-acetylmuramoyl-L-alanyl-D-glutamyl-meso-2,6-diaminopimelate synthetase | Meso-2,6-Diaminoheptanedioate + ATP + UDP-N-acetylmuramoyl-L-alanyl-D-glutamate => ADP + H+ + Phosphate + UDP-N-acetylmuramoyl-L-alanyl-D-gamma-glutamyl-meso-2,6-diaminopimelate | cytosol | 6.3.2.13 | WP_034740731.1 or WP_052001979.1 | -
G1PCTYT: Alpha-D-glucose cytidylyltransferase | CTP + D-Glucose 1-phosphate + H+ <=> Diphosphate + CDP-glucose | cytosol | 2.7.7.33 | - | -
CDPGLC46DH: CDP glucose 4 6 dehydratase | CDP-glucose => H2O + CDP-4-dehydro-6-deoxy-D-glucose | cytosol | 4.2.1.45 | - | -
CDP4D6DGLCRx: CDP 4 dehydro 6 deoxyglucose reductase | H+ + Nicotinamide adenine dinucleotide - reduced + CDP-4-dehydro-6-deoxy-D-glucose => H2O + Nicotinamide adenine dinucleotide + CDP-4-dehydro-3-6-dideoxy-D-glucose | cytosol | - | - | -
CDPABEQS: CDP abequose synthase | H+ + Nicotinamide adenine dinucleotide - reduced + CDP-4-dehydro-3-6-dideoxy-D-glucose => Nicotinamide adenine dinucleotide + CDP-abequose | cytosol | - | - | -
UDCPAT: Abequosyl transferase | CDP-abequose + Undecaprenyl diphosphate galactose-rhamnose-mannose => CDP + H+ + Undecaprenyl diphosphate galactose-rhamnose-mannose-abequose | cytosol | - | - | -
OACT: O-antigen Acetyl-Transferase | Acetyl-CoA + Undecaprenyl diphosphate galactose-rhamnose-mannose-abequose => Coenzyme A + Undecaprenyl diphosphate galactose-rhamnose-mannose-abequose-acetyl | cytosol | - | - | -
G1PTT: Glucose-1-phosphate thymidylyltransferase | DTTP + D-Glucose 1-phosphate + H+ => DTDPglucose + Diphosphate | cytosol | 2.7.7.24 | WP_034745650.1 or WP_034745662.1 | -
TDPGDH: DTDPglucose 4,6-dehydratase | DTDPglucose => DTDP-4-dehydro-6-deoxy-D-glucose + H2O | cytosol | 4.2.1.46 | WP_034745669.1 or WP_034747059.1 | -
TDPDRE: DTDP-4-dehydrorhamnose 3,5-epimerase | DTDP-4-dehydro-6-deoxy-D-glucose => DTDP-4-dehydro-6-deoxy-L-mannose | cytosol | 5.1.3.13 | WP_034745666.1 | -
TDPDRR: DTDP-4-dehydrorhamnose reductase | DTDP-4-dehydro-6-deoxy-L-mannose + H+ + Nicotinamide adenine dinucleotide phosphate - reduced => DTDP-L-rhamnose + Nicotinamide adenine dinucleotide phosphate | cytosol | 1.1.1.133 | WP_034745672.1 | -
UDCPRT: Rhamnosyl transferase | DTDP-L-rhamnose + Undecaprenyl diphosphate galactose => DTDP + H+ + Undecaprenyl diphosphate galactose-rhamnose | cytosol | - | - | -
UDCPMT: Mannosyl transferase | GDP-D-mannose + Undecaprenyl diphosphate galactose-rhamnose => GDP + H+ + Undecaprenyl diphosphate galactose-rhamnose-mannose | cytosol | - | - | -
GALUi: UTP-glucose-1-phosphate uridylyltransferase (irreversible) | D-Glucose 1-phosphate + H+ + UTP => Diphosphate + UDPglucose | cytosol | 2.7.7.9 | WP_034741494.1 or WP_034750506.1 or WP_081727731.1 | -
UDPGD: UDPglucose 6-dehydrogenase | H2O + 2 Nicotinamide adenine dinucleotide + UDPglucose => 3 H+ + 2 Nicotinamide adenine dinucleotide - reduced + UDP-D-glucuronate | cytosol | 1.1.1.22 | WP_034741728.1 or WP_034751408.1 or WP_081727814.1 | -
GLUR: Glutamate racemase | D-Glutamate <=> L-Glutamate | cytosol | 5.1.1.3 | WP_034745420.1 | -
MDDCP5ex: Murein D,D-carboxypeptidase (murein5p3p) (periplasm) | H2O + Two linked disacharide pentapeptide and tripeptide murein units (uncrosslinked, middle of chain) => D-Alanine + Two linked disacharide tetrapeptide and tripeptide murein units (uncrosslinked, middle of chain) | extracellular space | 3.4.16.4 | WP_034743976.1 | -
MI1PP: Myo-inositol 1-phosphatase | H2O + 1D-myo-Inositol 1-phosphate => Myo-Inositol + Phosphate | cytosol | 3.1.3.25 | WP_034750093.1 | -
PGAMT: Phosphoglucosamine mutase | D-Glucosamine 1-phosphate <=> D-Glucosamine 6-phosphate | cytosol | 5.4.2.10 | WP_034748524.1 | -
UDCPDP: Undecaprenyl-diphosphatase | H2O + Undecaprenyl diphosphate => H+ + Phosphate + Undecaprenyl phosphate | cytosol | - | WP_034742227.1 or WP_034743759.1 or WP_034743897.1 or WP_034748847.1 | -
UDCPGT: Undecaprenol-phosphate galactosephosphotransferase | 2 H+ + Undecaprenyl phosphate + UDPgalactose => UMP + Undecaprenyl diphosphate galactose | cytosol | - | - | -

Genes: WP_034746571.1, WP_034741408.1, WP_034743643.1, WP_034749355.1, WP_034745650.1, WP_034745662.1, WP_034741494.1, WP_034750506.1, WP_081727731.1, WP_034745420.1, WP_052002058.1, WP_034743976.1, WP_034750093.1, WP_034748524.1, WP_034745666.1, WP_034745672.1, WP_034745669.1, WP_034747059.1, WP_034740731.1, WP_052001979.1, WP_034740742.1, WP_034748175.1, WP_034749801.1, WP_034740736.1, WP_081727575.1, WP_034740734.1, WP_034744752.1, WP_034740739.1, WP_034742227.1, WP_034743759.1, WP_034743897.1, WP_034748847.1, WP_034741728.1, WP_034751408.1, WP_081727814.1, WP_034746574.1